Glycine biosynthesis in Desulfofustis glycolicus DSM 9705

Class: Amino-acid biosynthesis. Proteins placed by automatic annotation (unreviewed entries).

Sub-pathway: glycine from L-serine
Step 1 of 1: glycine hydroxymethyltransferase (EC 2.1.2.1). Genes: glyA (SAMN02745124_02974, A0A1M5XDW8)
  (6R)-5,10-methylene-5,6,7,8-tetrahydrofolate + glycine + H2O = (6S)-5,6,7,8-tetrahydrofolate + L-serine [RHEA:15481]
